Thiamine metabolism - Staphylococcus condimenti
KEGG pathway scv00730
Organism: Staphylococcus condimenti (Prokaryotes > Bacteria > Bacilli > Staphylococcus)
The steps and any description are KEGG's general ones. This genome's genes are matched to them by orthology.
Class: Metabolism > Metabolism of cofactors and vitamins

Thiamine salvage pathway, HMP/HET => TMP (module M00899, complete in this genome)
(1) 5-(2-Hydroxyethyl)-4-methylthiazole => 4-Methyl-5-(2-phosphooxyethyl)thiazole. ATP + 5-(2-Hydroxyethyl)-4-methylthiazole <=> ADP + 4-Methyl-5-(2-phosphooxyethyl)thiazole (R04448, EC 2.7.1.50). Catalysed by hydroxyethylthiazole kinase: A4G25_12200.
(2) New starting compound: 4-Amino-5-hydroxymethyl-2-methylpyrimidine => 4-Amino-2-methyl-5-(phosphooxymethyl)pyrimidine. ATP + 4-Amino-5-hydroxymethyl-2-methylpyrimidine <=> ADP + 4-Amino-2-methyl-5-(phosphooxymethyl)pyrimidine (R03471, EC 2.7.1.49). Catalysed by hydroxymethylpyrimidine/phosphomethylpyrimidine kinase: A4G25_12195.
(3) 4-Amino-2-methyl-5-(phosphooxymethyl)pyrimidine => 4-Amino-5-hydroxymethyl-2-methylpyrimidine diphosphate. ATP + 4-Amino-2-methyl-5-(phosphooxymethyl)pyrimidine <=> ADP + 4-Amino-5-hydroxymethyl-2-methylpyrimidine diphosphate (R04509, EC 2.7.4.7). Catalysed by hydroxymethylpyrimidine/phosphomethylpyrimidine kinase: A4G25_12195.
(4) 4-Amino-5-hydroxymethyl-2-methylpyrimidine diphosphate + 4-Methyl-5-(2-phosphooxyethyl)thiazole => Thiamin monophosphate. 4-Amino-5-hydroxymethyl-2-methylpyrimidine diphosphate + 4-Methyl-5-(2-phosphooxyethyl)thiazole <=> Diphosphate + Thiamin monophosphate (R03223, EC 2.5.1.3). Catalysed by thiamine-phosphate pyrophosphorylase: thiE (A4G25_12205).

Thiamine biosynthesis, prokaryotes, AIR (+ DXP/glycine) => TMP/TPP (module M00895, partly present)
(1) Sulfur-carrier protein => Adenylyl-[sulfur-carrier protein]. Sulfur-carrier protein + ATP <=> Adenylyl-[sulfur-carrier protein] + Diphosphate (R07459, EC 2.7.7.73). Catalysed by sulfur carrier protein ThiS adenylyltransferase: A4G25_09815.
(2) Adenylyl-[sulfur-carrier protein] => Thiocarboxy-[sulfur-carrier protein]. [Enzyme]-S-sulfanylcysteine + Adenylyl-[sulfur-carrier protein] + Reduced acceptor <=> AMP + Thiocarboxy-[sulfur-carrier protein] + [Enzyme]-cysteine + Acceptor (R07461, EC 2.8.1.4). Catalysed by tRNA uracil 4-sulfurtransferase: A4G25_00905.
(3) New starting compound: Glycine => Iminoglycine. Glycine + Oxygen <=> Iminoglycine + Hydrogen peroxide (R07463, EC 1.4.3.19). Catalysed by glycine oxidase: A4G25_09830.
(4) 1-Deoxy-D-xylulose 5-phosphate + Iminoglycine + Thiocarboxy-[sulfur-carrier protein] => 2-[(2R,5Z)-2-Carboxy-4-methylthiazol-5(2H)-ylidene]ethyl phosphate. 1-Deoxy-D-xylulose 5-phosphate + Iminoglycine + Thiocarboxy-[sulfur-carrier protein] <=> 2-[(2R,5Z)-2-Carboxy-4-methylthiazol-5(2H)-ylidene]ethyl phosphate + Sulfur-carrier protein + 2 H2O (R10247, EC 2.8.1.10). Catalysed by thiazole synthase: A4G25_09820.
(5) 2-[(2R,5Z)-2-Carboxy-4-methylthiazol-5(2H)-ylidene]ethyl phosphate <=> 2-(2-Carboxy-4-methylthiazol-5-yl)ethyl phosphate (R09977, EC 5.3.99.10). Catalysed by thiazole tautomerase (transcriptional regulator TenI): A4G25_09835.
(6) New starting compound: Aminoimidazole ribotide => 4-Amino-2-methyl-5-(phosphooxymethyl)pyrimidine. Aminoimidazole ribotide + S-Adenosyl-L-methionine <=> 4-Amino-2-methyl-5-(phosphooxymethyl)pyrimidine + 5'-Deoxyadenosine + L-Methionine + Formate + CO (R03472, EC 4.1.99.17). Catalysed by phosphomethylpyrimidine synthase: A4G25_04950.
(7) 4-Amino-2-methyl-5-(phosphooxymethyl)pyrimidine => 4-Amino-5-hydroxymethyl-2-methylpyrimidine diphosphate. Reaction R04509 (A4G25_12195), as in step 3 of module M00899.
(8) 4-Amino-5-hydroxymethyl-2-methylpyrimidine diphosphate + 2-(2-Carboxy-4-methylthiazol-5-yl)ethyl phosphate => Thiamin monophosphate. 4-Amino-5-hydroxymethyl-2-methylpyrimidine diphosphate + 2-(2-Carboxy-4-methylthiazol-5-yl)ethyl phosphate <=> Thiamin monophosphate + Diphosphate + CO2 (R10712, EC 2.5.1.3). Catalysed by thiamine-phosphate pyrophosphorylase: thiE.
(9) Thiamin monophosphate => Thiamin diphosphate. Reaction R00617. No gene is listed for this step.

Further reactions
Thiamin monophosphate => Thiamine. Thiamin monophosphate + H2O <=> Thiamine + Orthophosphate (R02135, EC 3.1.3.100). Catalysed by ribosome biogenesis GTPase / thiamine phosphate phosphatase: A4G25_03180.
Thiamine => Thiamin diphosphate. ATP + Thiamine <=> AMP + Thiamin diphosphate (R00619, EC 2.7.6.2). Catalysed by thiamine pyrophosphokinase: A4G25_03170.
Thiamin diphosphate => Thiamin monophosphate. Thiamin diphosphate + H2O <=> Thiamin monophosphate + Orthophosphate (R00615, EC 3.6.1.-). Catalysed by ribosome biogenesis GTPase / thiamine phosphate phosphatase: A4G25_03180.
Thiamin diphosphate => Thiamin triphosphate. Thiamin diphosphate + ADP <=> Thiamin triphosphate + AMP (R11319, EC 2.7.4.3). Catalysed by adenylate kinase: A4G25_11550.
Thiamine => 4-Amino-5-hydroxymethyl-2-methylpyrimidine + 5-(2-Hydroxyethyl)-4-methylthiazole. Thiamine + H2O <=> 4-Amino-5-hydroxymethyl-2-methylpyrimidine + 5-(2-Hydroxyethyl)-4-methylthiazole + H+ (R02133, EC 3.5.99.2). Catalysed by thiaminase (transcriptional activator TenA): A4G25_09045, A4G25_12190.
N-Formyl-4-amino-5-aminomethyl-2-methylpyrimidine => 4-Amino-5-aminomethyl-2-methylpyrimidine. N-Formyl-4-amino-5-aminomethyl-2-methylpyrimidine + H2O <=> 4-Amino-5-aminomethyl-2-methylpyrimidine + Formate (R11313, EC 3.5.1.-). Catalysed by formylaminopyrimidine deformylase: A4G25_10415.
4-Amino-5-aminomethyl-2-methylpyrimidine => 4-Amino-5-hydroxymethyl-2-methylpyrimidine. 4-Amino-5-aminomethyl-2-methylpyrimidine + H2O <=> 4-Amino-5-hydroxymethyl-2-methylpyrimidine + Ammonia (R09993, EC 3.5.99.2). Catalysed by thiaminase (transcriptional activator TenA): A4G25_09045, A4G25_12190.
[Enzyme]-cysteine + L-Cysteine => [Enzyme]-S-sulfanylcysteine. [Enzyme]-cysteine + L-Cysteine <=> [Enzyme]-S-sulfanylcysteine + L-Alanine (R07460, EC 2.8.1.7). Catalysed by cysteine desulfurase: A4G25_01300, A4G25_00900, A4G25_00480.

Modules complete in this genome
Thiamine salvage pathway, HMP/HET => TMP (M00899)
